One subsystem of AGORA2 Desulfovibrio sp 3 1 syn3, a genome-scale metabolic model of Desulfovibrio sp 3 1 syn3, version 2.01: 11 reactions and 18 genes.

- N-acetyl-L-glutamate(2-) + ATP → N-acetyl-L-gamma-glutamyl phosphate(3-) + ADP in the cytosol. acetylglutamate kinase (EC 2.7.2.8), encoded by 457398.5.1114_19_1.peg. MetaNetX MNXR382.
- N(2)-acetyl-L-ornithine + Carbamoyl phosphate → N-Acetyl-L-citrulline + phosphate in the cytosol. N-acetylornithine carbamoyltransferase (EC 2.1.3.9), encoded by 457398.5.peg.2152 or 457398.5.peg.3175. MetaNetX MNXR8742.
- N(2)-acetyl-L-ornithine + 2-Oxoglutarate ⇌ 2-acetamido-5-oxopentanoate + L-glutamate in the cytosol. acetylornithine transaminase (EC 2.6.1.11), encoded by 457398.5.2113_7.peg. MetaNetX MNXR30610.
- ATP + L-glutamate → ADP + L-Glutamate 5-phosphate in the cytosol. glutamate 5-kinase (EC 2.7.2.11), encoded by 457398.5.379.peg or 457398.5.380.peg. MetaNetX MNXR32778.
- L-Glutamate 5-phosphate + H+ + NADPH ⇌ L-Glutamate 5-semialdehyde + NADP+ + phosphate in the cytosol. Glutamate-5-semialdehyde dehydrogenase, reversible (EC 1.2.1.41), encoded by 457398.5.3068.peg. MetaNetX MNXR2454.
- L-arginine + H+ → agmatinium(2+) + CO2 in the cytosol. arginine decarboxylase (EC 4.1.1.19), encoded by 457398.5.peg.1853 or 457398.5.peg.2812. MetaNetX MNXR778.
- agmatinium(2+) + H2O → Putrescine + Urea in the cytosol. agmatinase (EC 3.5.3.11), encoded by 457398.5.peg.867. MetaNetX MNXR558.
- 2-Oxoglutarate + erythro-4-hydroxy-L-glutamate(1-) → 4-hydroxy-2-oxoglutarate(2-) + L-glutamate in the cytosol. L-Erythro-4-Hydroxyglutamate:2-Oxoglutarate Aminotransferase (EC 2.6.1.1), encoded by 457398.5.peg.1297 or 457398.5.peg.2663 or 457398.5.peg.575 or 457398.5.peg.812 or 457398.5.peg.902. MetaNetX MNXR33771.
- 5-Methylthio-5-deoxy-D-ribose 1-phosphate ⇌ 5-Methylthio-5-deoxy-D-ribulose 1-phosphate in the cytosol. 5-Methylthioribose-1-Phosphate Isomerase (EC 5.3.1.23), encoded by 457398.5.peg.805. Rhea 19992; KEGG R04420; MetaNetX MNXR101759.
- NADP+ + L-proline ⇌ 1-Pyrroline-5-carboxylate + 2 H+ + NADPH in the cytosol. L-ProlineNADP+ 5-oxidoreductase (EC 1.5.1.2), encoded by 457398.5.peg.1030 or 457398.5.peg.2799. MetaNetX MNXR7299.
- NAD+ + L-proline → 1-Pyrroline-5-carboxylate + 2 H+ + NADH in the cytosol. L-ProlineNAD+ 5-Oxidoreductase (EC 1.5.1.2, 1.5.99.8), encoded by 457398.5.peg.1030 or 457398.5.peg.2799. Rhea 14108; KEGG R01248; MetaNetX MNXR102303.

Genes: 457398.5.1114_19_1.peg, 457398.5.peg.2152, 457398.5.peg.3175, 457398.5.2113_7.peg, 457398.5.peg.867, 457398.5.peg.1853, 457398.5.peg.2812, 457398.5.peg.1297, 457398.5.peg.2663, 457398.5.peg.575, 457398.5.peg.812, 457398.5.peg.902, 457398.5.3068.peg, 457398.5.379.peg, 457398.5.380.peg, 457398.5.peg.805, 457398.5.peg.1030, 457398.5.peg.2799

Subsystem: Arginine and proline metabolism